Urea cycle in Mesobacillus boroniphilus JCM 21738

Class: Nitrogen metabolism. Proteins placed by automatic annotation (unreviewed entries).

Sub-pathway: L-ornithine and urea from L-arginine
Step 1 of 1: arginase (EC 3.5.3.1). Genes: JCM21738_4748 (W4RUE7)
  L-arginine + H2O = urea + L-ornithine [RHEA:20569]
